Receptor: Epha10
Organism: Rattus norvegicus

Ligands in cell-cell communication lists:
Efna1 (Ephrin-A1): listed by ConnectomeDB2025; inferred from the human pair; PMID 15777695
Efna2: listed by ConnectomeDB2025; inferred from the human pair; PMID 15777695
Efna3: listed by ConnectomeDB2025; inferred from the human pair; PMID 15777695
Efna4: listed by ConnectomeDB2025; inferred from the human pair; PMID 15777695, 33436772
Efna5 (Ephrin-A5): listed by ConnectomeDB2025; inferred from the human pair; PMID 15777695